Organism: Chimaeribacter californicus. Proteins placed by automatic annotation (unreviewed entries).

Sub-pathway: D-xylulose 5-phosphate from L-arabinose (bacterial route)
Step 1 of 3: L-arabinose isomerase (EC 5.3.1.4). Genes: araA (CYR55_02495, A0A2N5EGN2)
  beta-L-arabinopyranose = L-ribulose [RHEA:14821]
Step 2 of 3: ribulokinase (EC 2.7.1.16). Genes: araB (CYR55_02500, A0A2N5EGS7)
  L-ribulose + ATP = L-ribulose 5-phosphate + ADP + H(+) [RHEA:22072]
  D-ribulose + ATP = D-ribulose 5-phosphate + ADP + H(+) [RHEA:17601]

Pathway: L-arabinose degradation via L-ribulose (carbohydrate degradation) in Chimaeribacter californicus.
